IMP biosynthesis via salvage pathway in Micromonospora costi

Class: Purine metabolism. Proteins placed by automatic annotation (unreviewed entries).

Sub-pathway: IMP from hypoxanthine
Step 1 of 1: hypoxanthine phosphoribosyltransferase (EC 2.4.2.8). Genes: hpt (D7193_21305, A0A3B0A1Z5)
  GMP + diphosphate = guanine + 5-phospho-alpha-D-ribose 1-diphosphate [RHEA:25424]
  IMP + diphosphate = hypoxanthine + 5-phospho-alpha-D-ribose 1-diphosphate [RHEA:17973]
